AGORA2 Enterobacter mori LMG 25706: Histidine metabolism
Organism: Enterobacter mori LMG 25706
16 reactions and 16 genes.

reaction | equation | compartment | EC | gene rule | PMID
ATP phosphoribosyltransferase | ATP + 5-Phospho-alpha-D-ribose 1-diphosphate → Diphosphate + 1-(5-Phosphoribosyl)-ATP | cytosol | 2.4.2.17 | ENTMO_RS0114020 | -
phosphoribosyl-ATP pyrophosphatase | H2O + 1-(5-Phosphoribosyl)-ATP → H+ + Diphosphate + 1-(5-Phosphoribosyl)-AMP | cytosol | 3.6.1.31 | ENTMO_RS0113985 and ENTMO_RS0113985 | -
phosphoribosyl-AMP cyclohydrolase | H2O + 1-(5-Phosphoribosyl)-AMP → 1-(5-Phosphoribosyl)-5-[(5-phosphoribosylamino)methylideneamino]imidazole-4-carboxamide | cytosol | 3.5.4.19 | ENTMO_RS0113985 and ENTMO_RS0113985 | -
1-(5-phosphoribosyl)-5-[(5-phosphoribosylamino)methylideneamino)imidazole-4-carboxamide isomerase | 1-(5-Phosphoribosyl)-5-[(5-phosphoribosylamino)methylideneamino]imidazole-4-carboxamide ⇌ 5-[(5-phospho-1-deoxyribulos-1-ylamino)methylideneamino]-1-(5-phosphoribosyl)imidazole-4-carboxamide | cytosol | 5.3.1.16 | ENTMO_RS0113995 | -
Imidazole-glycerol-3-phosphate synthase | L-glutamine + 5-[(5-phospho-1-deoxyribulos-1-ylamino)methylideneamino]-1-(5-phosphoribosyl)imidazole-4-carboxamide → 5-Amino-1-(5-Phospho-D-ribosyl)imidazole-4-carboxamide + D-erythro-1-(Imidazol-4-yl)glycerol 3-phosphate + L-glutamate + H+ | cytosol | 2.4.2.- | ENTMO_RS0114000 and ENTMO_RS0113990 | -
imidazoleglycerol-phosphate dehydratase | D-erythro-1-(Imidazol-4-yl)glycerol 3-phosphate → H2O + 3-(Imidazol-4-yl)-2-oxopropyl phosphate | cytosol | 4.2.1.19 | ENTMO_RS0114005 | -
Histidinol-phosphate aminotransferase (EC 2.6.1.9) | 2-Oxoglutarate + L-Histidinol phosphate ⇌ L-glutamate + 3-(Imidazol-4-yl)-2-oxopropyl phosphate | cytosol | 2.6.1.9 | unknown gene and ENTMO_RS0114010 | -
histidinol-phosphatase | H2O + L-Histidinol phosphate → L-Histidinol + phosphate | cytosol | 3.1.3.15 | ENTMO_RS0114005 | -
L-histidinol:NAD+ oxidoreductase | L-Histidinol + NAD+ ⇌ H+ + L-Histidinal + NADH | cytosol | - | ENTMO_RS0114015 | -
L-histidinal:NAD+ oxidoreductase | H2O + L-Histidinal + NAD+ → 2 H+ + L-histidine + NADH | cytosol | - | ENTMO_RS0114015 | -
Histidase | L-histidine → Ammonium + Urocanate | cytosol | 4.3.1.3 | ENTMO_RS0107560 | -
Urocanase | H2O + Urocanate → 4-Imidazolone-5-propanoate | cytosol | 4.2.1.49 | ENTMO_RS0107555 | -
Imidazolonepropionase | 4-Imidazolone-5-propanoate + H2O → N-Formimidoyl-L-glutamate + H+ | cytosol | 3.5.2.7 | ENTMO_RS0107540 | -
formimidoylglutamase | N-Formimidoyl-L-glutamate + H2O + H+ → Formamide + L-glutamate | cytosol | 3.5.3.8 | ENTMO_RS0107545 | -
Imidazole Acetaldeyde Dehydrogenase | H2O + imidazole-4-acetaldehyde + NAD+ → 2 H+ + imidazol-4-ylacetate + NADH | cytosol | 1.2.1.3 | ENTMO_RS0120045 or ENTMO_RS0103310 | -
iad[c] amidohydrolase | H2O + Indole-3-acetamide → indole-3-acetate + Ammonium | cytosol | 3.5.1.4 | ENTMO_RS0105300 or ENTMO_RS0106990 | -

Genes: ENTMO_RS0114020, ENTMO_RS0107545, ENTMO_RS0107560, ENTMO_RS0114015, ENTMO_RS0114005, ENTMO_RS0114010, ENTMO_RS0114000, ENTMO_RS0113990, ENTMO_RS0120045, ENTMO_RS0103310, ENTMO_RS0105300, ENTMO_RS0106990, ENTMO_RS0107540, ENTMO_RS0113985, ENTMO_RS0113995, ENTMO_RS0107555